ARHGAP21: predicted functional interactions
Reactome functional interaction network. Organism: Homo sapiens.

- ARHGAP21 has a predicted functional interaction (classifier score) with ARHGAP26 (0.89), SRGAP1 (0.89).